Selenocysteinyl-tRNA(Sec) biosynthesis in Chromobacterium alticapitis

Class: Aminoacyl-tRNA biosynthesis. Proteins placed by automatic annotation (unreviewed entries).

Sub-pathway: L-seryl-tRNA(Sec) from L-serine and tRNA(Sec)
Step 1 of 1: serine--tRNA ligase (EC 6.1.1.11). Genes: serS (C2I19_08720, A0A2S5DGM1)
  tRNA(Ser) + L-serine + ATP = L-seryl-tRNA(Ser) + AMP + diphosphate + H(+) [RHEA:12292]
  tRNA(Sec) + L-serine + ATP = L-seryl-tRNA(Sec) + AMP + diphosphate + H(+) [RHEA:42580]
